MapMan bin: Lipid metabolism > lipid trafficking > endoplasmic reticulum-plastid lipid transfer > long-chain acyl-CoA synthetase (LACS9)
Species: Anthoceros agrestis
Database: MapMan bin assignment (PLAZA 5.0)
Identifier: 5.8.2.5
Parent bin: Lipid metabolism > lipid trafficking > endoplasmic reticulum-plastid lipid transfer

Genes assigned to this bin (2):
- AagrBONN_evm.TU.Sc2ySwM_228.2726
- AagrBONN_evm.TU.Sc2ySwM_362.1928
